A KEGG organism pathway
Organism: Aquabacterium olei (Prokaryotes > Bacteria > Betaproteobacteria > Aquabacterium)
Genes are placed on KEGG's reference pathway by orthology. The organism may not use every step.

Reaction sequence 1
1. L-Glutamate => gamma-L-Glutamyl-L-cysteine. ATP + L-Glutamate + L-Cysteine <=> ADP + Orthophosphate + gamma-L-Glutamyl-L-cysteine (R00894, EC 6.3.2.2). Catalysed by glutamate---cysteine ligase: gshA (DEH84_13650), gshA (DEH84_09980).
2. gamma-L-Glutamyl-L-cysteine => Glutathione. ATP + gamma-L-Glutamyl-L-cysteine + Glycine <=> ADP + Orthophosphate + Glutathione (R00497, EC 6.3.2.3). Catalysed by glutathione synthase: DEH84_13665.

Further reactions
  Glutathione => Glutathione disulfide. Hydrogen peroxide + 2 Glutathione <=> Glutathione disulfide + 2 H2O (R00274, EC 1.11.1.9). Catalysed by glutathione peroxidase: DEH84_16640, DEH84_14950.
  Cys-Gly => Glycine + L-Cysteine. Cys-Gly + H2O <=> L-Cysteine + Glycine (R00899, EC 3.4.11.1, 3.4.11.2, 3.4.13.-). Catalysed by leucyl aminopeptidase: DEH84_11705; aminopeptidase N: DEH84_12070; dipeptidase D: DEH84_00485.
  RX + Glutathione => R-S-Glutathione. RX + Glutathione <=> Halide + R-S-Glutathione (R03522, EC 2.5.1.18). Catalysed by glutathione S-transferase: DEH84_16800, DEH84_04420, DEH84_04885, DEH84_02295, DEH84_11565.
  R-S-Cysteinylglycine => S-Substituted L-cysteine + Glycine. R-S-Cysteinylglycine + H2O <=> S-Substituted L-cysteine + Glycine (R04951, EC 3.4.11.1, 3.4.11.2, 3.4.13.-). Catalysed by leucyl aminopeptidase: DEH84_11705; aminopeptidase N: DEH84_12070; dipeptidase D: DEH84_00485.
  Glutathione => Glutathione disulfide. 2 Glutathione + ROOH <=> Glutathione disulfide + H2O + ROH (R12578, EC 1.11.1.27). Catalysed by glutaredoxin/glutathione-dependent peroxiredoxin: DEH84_00965.
  NADP+ => NADPH. Isocitrate + NADP+ <=> 2-Oxoglutarate + CO2 + NADPH + H+ (R00267, EC 1.1.1.42). Catalysed by isocitrate dehydrogenase: DEH84_06555.
  NADP+ => NADPH. beta-D-Glucose 6-phosphate + NADP+ <=> D-Glucono-1,5-lactone 6-phosphate + NADPH + H+ (R02736, EC 1.1.1.363, 1.1.1.49). Catalysed by glucose-6-phosphate 1-dehydrogenase: zwf (DEH84_03445), zwf (DEH84_11870).
  Putrescine => Spermidine. S-Adenosylmethioninamine + Putrescine <=> 5'-Methylthioadenosine + Spermidine (R01920, EC 2.5.1.16). Catalysed by spermidine synthase: DEH84_06245, DEH84_05790.
  Cadaverine => Aminopropylcadaverine. S-Adenosylmethioninamine + Cadaverine <=> 5'-Methylthioadenosine + Aminopropylcadaverine (R08359, EC 2.5.1.16). Catalysed by spermidine synthase: DEH84_06245, DEH84_05790.

This pathway is Glutathione metabolism - Aquabacterium olei.
KEGG pathway aon00480
Class: Metabolism > Metabolism of other amino acids

Modules complete in this genome
  Glutathione biosynthesis, glutamate => glutathione (M00118)
